Thyroid hormone biosynthesis in Neotoma lepida

Class: Hormone biosynthesis. Proteins placed by automatic annotation (unreviewed entries).

Member: NAD(P)H oxidase (H2O2-forming) (EC 1.6.3.1). Genes: A6R68_23721 (A0A1A6HVM4), A6R68_23720 (A0A1A6HWC4)
  NADH + O2 + H(+) = H2O2 + NAD(+) [RHEA:11264]
  NADPH + O2 + H(+) = H2O2 + NADP(+) [RHEA:11260]
